# Cushing syndrome - Perognathus longimembris pacificus (Pacific pocket mouse)
KEGG pathway plop04934
Organism: Perognathus longimembris pacificus (Pacific pocket mouse) (Eukaryotes > Animals > Mammals > Rodents)
Projected from a reference pathway through KEGG orthologs, so not all of it need apply to this organism.
Class: Human Diseases > Endocrine and metabolic disease

Cushing syndrome (CS) is a rare disorder resulting from prolonged exposure to excess glucocorticoids via exogenous and endogenous sources. The typical clinical features of CS are related to hypercortisolism and include accumulation of central fat, moon facies, neuromuscular weakness, osteoporosis or bone fractures, metabolic complications, and mood changes. Traditionally, endogenous CS is classified as adrenocorticotropic hormone (ACTH)-dependent (about 80%) or ACTH- independent (about 20%). Among ACTH-dependent forms, pituitary corticotroph adenoma (Cushing's disease) is most common. Most pituitary tumors are sporadic, resulting from monoclonal expansion of a single mutated cell. Recently recurrent activating somatic driver mutations in the ubiquitin-specific protease 8 gene (USP8) were identified in almost half of corticotroph adenoma. Germline mutations in MEN1 (encoding menin), AIP (encoding aryl-hydrocarbon receptor-interacting protein), PRKAR1A (encoding cAMP-dependent protein kinase type I alpha regulatory subunit) and CDKN1B (encoding cyclin-dependent kinase inhibitor 1B; also known as p27 Kip1) have been identified in familial forms of pituitary adenomas. However, the frequency of familial pituitary adenomas is less than 5% in patients with pituitary adenomas. Among ACTH-independent CS, adrenal adenoma is most common. Rare adrenal causes of CS include primary bilateral macronodular adrenal hyperplasia (BMAH) or primary pigmented nodular adrenocortical disease (PPNAD).

Interactions and regulation (reference wiring, genes placed by orthology)
* Crhr1/Crhr2 activates 125352423 [GNAS]/125353923 [GNAS].
* 125352423 [GNAS]/125353923 [GNAS] activates Adcy1 group (Adcy1, Adcy2, Adcy3, Adcy4, Adcy5, Adcy6, Adcy7, Adcy8, Adcy9, 125345042 [ADCY4]).
* Adcy1 group activates 3',5'-Cyclic AMP.
* 3',5'-Cyclic AMP activates Prkaca/Prkacb.
* Prkaca/Prkacb activates Cacna1c group (Cacna1c, Cacna1d, Cacna1f, Cacna1s).
* Prkaca/Prkacb activates Rap1a/Rap1b/125345750 [RAP1B] and Creb1 group (Creb1, Atf2, Atf4, Creb3, Creb3l2, Creb3l3, Creb3l4, Creb3l1, Creb5, Atf6b) by phosphorylation.
* Rap1a/Rap1b/125345750 [RAP1B] activates Braf.
* Braf activates Map2k1/Map2k2 by phosphorylation.
* Map2k1/Map2k2 activates Mapk3/Mapk1 by phosphorylation.
* Mapk3/Mapk1 activates Nr4a1 by phosphorylation.
* Nr4a1 induces expression of Pomc.
* Creb1 group induces expression of Pomc.
* The complex of Men1 + Ash2l group (Ash2l, Rbbp5, Wdr5, Wdr5b, Kmt2a, Kmt2d) induces expression of Cdkn2c, 125360741 [CDKN2B], 125360604 [CDKN2A] and Cdkn1b.
* 125360604 [CDKN2A] inhibits the complex of Ccnd1 + Cdk4/Cdk6.
* The complex of Ccnd1 + Cdk4/Cdk6 phosphorylates Rb1.
* Rb1 has lost its interaction with E2f1/E2f2/E2f3.
* 125360741 [CDKN2B] inhibits the complex of Ccnd1 + Cdk4/Cdk6.
* Cdkn2c inhibits the complex of Ccnd1 + Cdk4/Cdk6.
* Cdkn1b inhibits the complex of Cdk2 + Ccne1/Ccne2.
* The complex of Cdk2 + Ccne1/Ccne2 phosphorylates Rb1.
* Rasd1 has lost its interaction with Gnai2/Gnai1/Gnai3.
* Gnai2/Gnai1/Gnai3 inhibits Adcy1 group.
* Calcium cation activates Camk2a group (Camk2a, Camk2d, Camk2g, Camk2b, 125345128 [CAMK2]).
* Camk2a group activates Rap1a/Rap1b/125345750 [RAP1B].
* 2,3,7,8-Tetrachlorodibenzodioxin binds the complex of Ahr + Aip/Aipl1.
* The complex of Ahr + Arnt induces expression of Cdkn1b.
* Cdkn1a inhibits the complex of Cdk2 + Ccne1/Ccne2.
* Usp8 activates Egfr.
* Egfr indirectly activates Mapk3/Mapk1.
* Pomc activates the complex of Mrap + Mc2r.
* Agt activates Agtr1.
* Agtr1 activates Gnaq/Gna11.
* Gnaq/Gna11 activates Plcb2 group (Plcb2, Plcb4, Plcb1, Plcb3).
* Plcb2 group activates D-myo-Inositol 1,4,5-trisphosphate.
* D-myo-Inositol 1,4,5-trisphosphate activates Itpr1/Itpr2/Itpr3.
* Mc2r activates 125352423 [GNAS]/125353923 [GNAS].
* Prkaca/Prkacb inhibits Kcnk2.
* Prkaca/Prkacb activates Nr5a1, Nr4a1, Sp1, Pbx1 and Creb1 group.
* Nr5a1 induces expression of 125346105 [CYP17A], Star and Nceh1.
* Creb1 group induces expression of Star, 125346105 [CYP17A] and Nceh1.
* Pbx1 induces expression of 125346105 [CYP17A], Star and Nceh1.
* Sp1 induces expression of 125346105 [CYP17A], Star and Nceh1.
* Nr4a1 induces expression of 125346105 [CYP17A], Star and Nceh1.
* Calcium cation inhibits Kcnk2.
* Wnt2 group (Wnt2, Wnt2b, Wnt3a, Wnt3, Wnt4, Wnt5b, Wnt5a, Wnt6, Wnt7b, Wnt7a, Wnt8b, Wnt8a, Wnt9a, Wnt9b, Wnt10a, Wnt10b, Wnt11, Wnt16, Wnt1, 125345203 [WNT5], 125345094 [WNT11]) activates Fzd1 group (Fzd1, Fzd7, Fzd2, Fzd3, Fzd4, Fzd5, Fzd8, Fzd6, Fzd10, Fzd9).
* Fzd1 group activates Dvl3/Dvl1/Dvl2.
* Dvl3/Dvl1/Dvl2 inhibits Gsk3b.
* Gsk3b inhibits the complex of Apc/Apc2 + Axin1/Axin2 + Ctnnb1 by phosphorylation.
* The complex of Apc/Apc2 + Axin1/Axin2 + Ctnnb1 activates Tcf7 group (Tcf7, Tcf7l1, Tcf7l2, Lef1, 125345434 [TCF7L2], 125345456 [TCF7L2]).

Genes
* 125345257: 3 beta-hydroxysteroid dehydrogenase/Delta 5-->4-isomerase type 1-like [K00070; EC 1.1.1.145, 5.3.3.1]
* 125345261: 3 beta-hydroxysteroid dehydrogenase/Delta 5-->4-isomerase type 1-like [K00070; EC 1.1.1.145, 5.3.3.1]
* 125355478: 3 beta-hydroxysteroid dehydrogenase/Delta 5-->4-isomerase type 1-like [K00070; EC 1.1.1.145, 5.3.3.1]
* 125355483: 3 beta-hydroxysteroid dehydrogenase/Delta 5-->4-isomerase type 1-like [K00070; EC 1.1.1.145, 5.3.3.1]
* Wnt2 (125345855): protein Wnt-2 [K00182]
* Wnt2b (125355394): protein Wnt-2b [K00182]
* Wnt3a (125359884): protein Wnt-3a [K00312]
* Wnt3 (125366521): proto-oncogene Wnt-3 [K00312]
* Wnt4 (125354690): protein Wnt-4 [K00408]
* Wnt5b (125342888): LOW QUALITY PROTEIN: protein Wnt-5b [K00444]
* 125345203: LOW QUALITY PROTEIN: protein Wnt-5b-like [K00444]
* Wnt5a (125358571): protein Wnt-5a isoform X1 [K00444]
* Wnt6 (125349902): protein Wnt-6 [K00445]
* 125368228: cholesterol monooxygenase (side-chain-cleaving) [K00498; EC 1.14.15.6]
* 125346105: steroid 17alpha-monooxygenase / 17alpha-hydroxyprogesterone deacetylase [K00512; EC 1.14.14.19, 1.14.14.32]
* 125352748: steroid 21-monooxygenase [K00513; EC 1.14.14.16]
* Wnt7b (125353585): LOW QUALITY PROTEIN: protein Wnt-7b [K00572]
* Wnt7a (125358150): protein Wnt-7a [K00572]
* Wnt8b (125346158): protein Wnt-8b [K00714]
* Wnt8a (125367604): protein Wnt-8a [K00714]
* Wnt9a (125359441): protein Wnt-9a [K01064]
* Wnt9b (125366286): protein Wnt-9b [K01064]
* Wnt10a (125349901): protein Wnt-10a [K01357]
* Wnt10b (125354833): protein Wnt-10b [K01357]
* 125345094: protein Wnt-11-like [K01384]
* Wnt11 (125361901): LOW QUALITY PROTEIN: protein Wnt-11 [K01384]
* Wnt16 (125345859): protein Wnt-16 [K01558]
* Fh (125359246): fumarate hydratase, class II [K01679; EC 4.2.1.2]
* Apc (125340098): adenomatous polyposis coli protein isoform X1 [K02085]
* Apc2 (125348497): adenomatous polyposis coli protein 2 isoform X1 [K02085]
* Cdk4 (125362060): cyclin-dependent kinase 4 [K02089; EC 2.7.11.22]
* Cdk6 (125347003): cyclin-dependent kinase 6 [K02091; EC 2.7.11.22]
* Ctnnb1 (125342497): catenin beta-1 [K02105]
* Axin1 (125341178): axin-1 isoform X1 [K02157]
* Cdk2 (125363256): cyclin-dependent kinase 2 isoform X1 [K02206; EC 2.7.11.22]
* Fzd2 (125366002): frizzled-2 [K02235]
* Fzd3 (125339272): frizzled-3 [K02329]
* Dvl3 (125352052): segment polarity protein dishevelled homolog DVL-3 [K02353]
* Dvl1 (125354458): segment polarity protein dishevelled homolog DVL-1 isoform X1 [K02353]
* Dvl2 (125365205): LOW QUALITY PROTEIN: segment polarity protein dishevelled homolog DVL-2 [K02353]
* Fzd4 (125361251): frizzled-4 [K02354]
* Fzd5 (125350351): frizzled-5 [K02375]
* Fzd8 (125367210): frizzled-8 [K02375]
* Fzd6 (125360684): frizzled-6 [K02376]
* Fzd1 (125346990): frizzled-1 [K02432]
* Fzd7 (125350393): frizzled-7 [K02432]
* Tcf7 (125342174): transcription factor 7 isoform X1 [K02620]
* Fzd10 (125347985): frizzled-10 [K02842]
* Fzd9 (125350799): frizzled-9 [K02842]
* Gsk3b (125351736): glycogen synthase kinase-3 beta isoform X1 [K03083; EC 2.7.11.26]
* Wnt1 (125354832): proto-oncogene Wnt-1 [K03209]
* Agtr1 (125342450): type-1 angiotensin II receptor [K04166]
* Mc2r (125363960): adrenocorticotropic hormone receptor [K04200]
* Prkaca (125348811): cAMP-dependent protein kinase catalytic subunit alpha [K04345; EC 2.7.11.11]
* Prkacb (125355340): LOW QUALITY PROTEIN: cAMP-dependent protein kinase catalytic subunit beta [K04345; EC 2.7.11.11]
* Rap1a (125355399): ras-related protein Rap-1A isoform X1 [K04353]
* Egfr (125346757): epidermal growth factor receptor isoform X1 [K04361; EC 2.7.10.1]
* Braf (125347225): serine/threonine-protein kinase B-raf isoform X1 [K04365; EC 2.7.11.1]
* Map2k1 (125340362): dual specificity mitogen-activated protein kinase kinase 1 [K04368; EC 2.7.12.2]
* Map2k2 (125348606): dual specificity mitogen-activated protein kinase kinase 2 [K04369; EC 2.7.12.2]
* Mapk3 (125340801): mitogen-activated protein kinase 3 [K04371; EC 2.7.11.24]
* Mapk1 (125349325): mitogen-activated protein kinase 1 [K04371; EC 2.7.11.24]
* Atf4 (125358158): cyclic AMP-dependent transcription factor ATF-4 [K04374]
* Axin2 (125365778): axin-2 [K04385]
* Atf2 (125350538): LOW QUALITY PROTEIN: cyclic AMP-dependent transcription factor ATF-2 [K04450]
* Nr4a1 (125364508): nuclear receptor subfamily 4 group A member 1 [K04465]
* Tcf7l1 (125356229): transcription factor 7-like 1 [K04490]
* 125345434: LOW QUALITY PROTEIN: transcription factor 7-like 2 [K04491]
* 125345456: LOW QUALITY PROTEIN: transcription factor 7-like 2 [K04491]
* Tcf7l2 (125346046): transcription factor 7-like 2 isoform X1 [K04491]
* Lef1 (125341448): lymphoid enhancer-binding factor 1 isoform X1 [K04492]
* Ccnd1 (125362637): G1/S-specific cyclin-D1 [K04503]
* Camk2a (125340006): LOW QUALITY PROTEIN: calcium/calmodulin-dependent protein kinase type II subunit alpha [K04515; EC 2.7.11.17]
* Camk2d (125341471): calcium/calmodulin-dependent protein kinase type II subunit delta isoform X1 [K04515; EC 2.7.11.17]
* 125345128: calcium/calmodulin-dependent protein kinase (CaM kinase) II [K04515; EC 2.7.11.17]
* Camk2g (125346474): calcium/calmodulin-dependent protein kinase type II subunit gamma isoform X1 [K04515; EC 2.7.11.17]
* Camk2b (125346610): calcium/calmodulin-dependent protein kinase type II subunit beta isoform X1 [K04515; EC 2.7.11.17]
* Crhr1 (125366289): corticotropin-releasing factor receptor 1 [K04578]
* Crhr2 (125345758): corticotropin-releasing factor receptor 2 isoform X1 [K04579]
* Gnai2 (125342659): guanine nucleotide-binding protein G(i) subunit alpha-2 [K04630]
* Gnai1 (125346949): guanine nucleotide-binding protein G(i) subunit alpha-1 [K04630]
* Gnai3 (125363844): guanine nucleotide-binding protein G(i) subunit alpha-3 [K04630]
* 125352423: neuroendocrine secretory protein 55-like [K04632]
* 125353923: guanine nucleotide-binding protein G(s) subunit alpha isoforms XLas isoform X1 [K04632]
* Gnaq (125340416): guanine nucleotide-binding protein G(q) subunit alpha [K04634]
* Gna11 (125348648): guanine nucleotide-binding protein subunit alpha-11 [K04635]
* Sp1 (125364008): transcription factor Sp1 isoform X1 [K04684]
* 125360741: cyclin-dependent kinase inhibitor 2B [K04685]
* Cacna1c (125342716): LOW QUALITY PROTEIN: voltage-dependent L-type calcium channel subunit alpha-1C [K04850]
* Cacna1d (125358578): voltage-dependent L-type calcium channel subunit alpha-1D isoform X1 [K04851]
* Cacna1f (125343296): voltage-dependent L-type calcium channel subunit alpha-1F [K04853]
* Cacna1g (125365648): LOW QUALITY PROTEIN: voltage-dependent T-type calcium channel subunit alpha-1G [K04854]
* Cacna1h (125340791): voltage-dependent T-type calcium channel subunit alpha-1H isoform X1 [K04855]
* Cacna1i (125347185): LOW QUALITY PROTEIN: voltage-dependent T-type calcium channel subunit alpha-1I [K04856]
* Cacna1s (125360227): LOW QUALITY PROTEIN: voltage-dependent L-type calcium channel subunit alpha-1S [K04857]
* Kcna4 (125361828): potassium voltage-gated channel subfamily A member 4 [K04877]
* Kcnk2 (125359809): potassium channel subfamily K member 2 isoform X1 [K04913]
* Kcnk3 (125356655): potassium channel subfamily K member 3 [K04914]
* Itpr1 (125358763): inositol 1,4,5-trisphosphate receptor type 1 isoform X1 [K04958]
* Itpr2 (125342841): LOW QUALITY PROTEIN: inositol 1,4,5-trisphosphate receptor type 2 [K04959]
* Itpr3 (125352691): inositol 1,4,5-trisphosphate receptor type 3 [K04960]
* Pomc (125356932): proopiomelanocortin [K05228]
* Plcb2 (125340765): 1-phosphatidylinositol 4,5-bisphosphate phosphodiesterase beta-2 isoform X1 [K05858; EC 3.1.4.11]
* Plcb4 (125353265): 1-phosphatidylinositol 4,5-bisphosphate phosphodiesterase beta-4 isoform X1 [K05858; EC 3.1.4.11]
* Plcb1 (125353267): 1-phosphatidylinositol 4,5-bisphosphate phosphodiesterase beta-1 isoform X1 [K05858; EC 3.1.4.11]
* Plcb3 (125362680): 1-phosphatidylinositol 4,5-bisphosphate phosphodiesterase beta-3 isoform X1 [K05858; EC 3.1.4.11]
* Creb1 (125350355): cyclic AMP-responsive element-binding protein 1 isoform X1 [K05870]
* Rb1 (125348277): retinoblastoma-associated protein isoform X1 [K06618]
* E2f3 (125352980): transcription factor E2F3 isoform X1 [K06620]
* 125360604: cyclin-dependent kinase inhibitor 2A [K06621]
* Cdkn2c (125355142): cyclin-dependent kinase 4 inhibitor C [K06622]
* Cdkn1b (125342836): cyclin-dependent kinase inhibitor 1B [K06624]
* Cdkn1a (125352645): cyclin-dependent kinase inhibitor 1 [K06625]
* Ccne1 (125338744): G1/S-specific cyclin-E1 [K06626]
* Ccne2 (125360962): G1/S-specific cyclin-E2 [K06626]
* 125345750: ras-related protein Rap-1b-like [K07836]
* Rap1b (125361483): ras-related protein Rap-1b [K07836]
* Rasd1 (125366134): RAS, dexamethasone-induced Ras-related protein 1 [K07843]
* Adcy1 (125345732): adenylate cyclase type 1 [K08041; EC 4.6.1.1]
* Adcy2 (125367715): adenylate cyclase type 2 [K08042; EC 4.6.1.1]
* Adcy3 (125356676): adenylate cyclase type 3 isoform X1 [K08043; EC 4.6.1.1]
* 125345042: adenylate cyclase 4 [K08044; EC 4.6.1.1]
* Adcy4 (125363469): LOW QUALITY PROTEIN: adenylate cyclase type 4 [K08044; EC 4.6.1.1]
* Adcy5 (125351778): adenylate cyclase type 5 [K08045; EC 4.6.1.1]
* Adcy6 (125365347): adenylate cyclase type 6 isoform X1 [K08046; EC 4.6.1.1]
* Adcy7 (125358478): adenylate cyclase type 7 isoform X1 [K08047; EC 4.6.1.1]
* Adcy8 (125360503): adenylate cyclase type 8 isoform X1 [K08048; EC 4.6.1.1]
* Adcy9 (125340976): adenylate cyclase type 9 isoform X1 [K08049; EC 4.6.1.1]
* Nr5a1 (125348818): steroidogenic factor 1 [K08560]
* Creb5 (125346776): cyclic AMP-responsive element-binding protein 5 isoform X1 [K09047]
* Creb3 (125339860): cyclic AMP-responsive element-binding protein 3 isoform X1 [K09048]
* Creb3l2 (125347188): cyclic AMP-responsive element-binding protein 3-like protein 2 [K09048]
* Creb3l3 (125348600): cyclic AMP-responsive element-binding protein 3-like protein 3 [K09048]
* Creb3l4 (125359105): cyclic AMP-responsive element-binding protein 3-like protein 4 [K09048]
* Creb3l1 (125362185): cyclic AMP-responsive element-binding protein 3-like protein 1 isoform X1 [K09048]
* Atf6b (125352747): cyclic AMP-dependent transcription factor ATF-6 beta isoform X1 [K09049]
* Ahr (125346844): aryl hydrocarbon receptor [K09093]
* Arnt (125360055): aryl hydrocarbon receptor nuclear translocator isoform X1 [K09097]
* Kmt2a (125349620): histone-lysine N-methyltransferase 2A isoform X1 [K09186; EC 2.1.1.354]
* Kmt2d (125365227): histone-lysine N-methyltransferase 2D isoform X1 [K09187; EC 2.1.1.354]
* Pbx1 (125359649): pre-B-cell leukemia transcription factor 1 isoform X1 [K09355]
* E2f2 (125354710): transcription factor E2F2 [K09389]
* Agt (125367128): angiotensinogen [K09821]
* Usp8 (125341123): LOW QUALITY PROTEIN: ubiquitin carboxyl-terminal hydrolase 8 [K11839; EC 3.4.19.12]
* Ldlr (125348726): low-density lipoprotein receptor [K12473]
* Pde11a (125349967): dual 3',5'-cyclic-AMP and -GMP phosphodiesterase 11 [K13298; EC 3.1.4.17, 3.1.4.35]
* Scarb1 (125349214): scavenger receptor class B member 1 isoform X1 [K13885]
* Nceh1 (125351972): neutral cholesterol ester hydrolase 1 [K14349; EC 3.1.1.-]
* Rbbp5 (125359397): retinoblastoma-binding protein 5 isoform X1 [K14961]
* Wdr5 (125350968): WD repeat-containing protein 5 [K14963]
* Wdr5b (125351764): WD repeat-containing protein 5B [K14963]
* Ash2l (125339286): set1/Ash2 histone methyltransferase complex subunit ASH2 isoform X1 [K14964]
* Men1 (125362356): menin isoform X1 [K14970]
* Orai1 (125349150): calcium release-activated calcium channel protein 1 [K16056]
* Star (125339243): steroidogenic acute regulatory protein, mitochondrial [K16931]
* E2f1 (125352360): transcription factor E2F1 [K17454]
* Aip (125361328): AH receptor-interacting protein isoform X1 [K17767]
* Aipl1 (125366018): LOW QUALITY PROTEIN: aryl-hydrocarbon-interacting protein-like 1 [K17767]
* Pde8a (125338838): high affinity cAMP-specific and IBMX-insensitive 3',5'-cyclic phosphodiesterase 8 [K18437; EC 3.1.4.53]
* Pde8b (125340016): high affinity cAMP-specific and IBMX-insensitive 3',5'-cyclic phosphodiesterase 8 [K18437; EC 3.1.4.53]
* Mrap (125351184): melanocortin-2 receptor accessory protein [K22398]
* Armc5 (125341220): armadillo repeat-containing protein 5 [K22499]
